Organism: Caballeronia glathei. Proteins placed by automatic annotation (unreviewed entries).

Member: ethanolamine ammonia-lyase (EC 4.3.1.7). Genes: eutB (BG61_35580, A0A069PSR7), eutC (BG61_35575, A0A069Q135)
  ethanolamine = acetaldehyde + NH4(+) [RHEA:15313]

Pathway: ethanolamine degradation (amine and polyamine degradation) in Caballeronia glathei.
